# External stimuli response > gravity

Organism: Solanum tuberosum
Source: MapMan bin assignment (PLAZA 5.0)

External stimuli response > gravity > sensing and signalling (14):
- LOC102580378 (protein SCARECROW)
- LOC102582042 (chaperone protein dnaJ 15-like)
- LOC102584058 (E3 ubiquitin-protein ligase SGR9, amyloplastic-like)
- LOC102587194 (uncharacterized LOC102587194)
- LOC102593647 (protein SHORT-ROOT)
- LOC102596867 (uncharacterized LOC102596867)
- LOC102598869 (protein SHORT-ROOT-like)
- LOC102601185 (chaperone protein dnaJ 16)
- LOC102602984 (E3 ubiquitin-protein ligase SGR9, amyloplastic-like)
- LOC102604257 (uncharacterized LOC102604257)
- PGSC0003DMG400005976
- PGSC0003DMG400016036
- PGSC0003DMG400020205
- PGSC0003DMG401019811

Identifier: 26.3
Parent bin: External stimuli response
Child terms with annotated genes: External stimuli response > gravity > sensing and signalling (14)
